Ubiquinone biosynthesis in Qiania dongpingensis NSJ-38

Genome GCF_014337195.1 (Clostridia); 1 of 9 orthologous groups present.

- UbiG, 2-polyprenyl-6-hydroxyphenol methylase (COG2227; EC 2.1.1.222): H9Q78_RS10275 (WP_249301538.1, 263 aa), H9Q78_RS11445 (WP_249301850.1, 284 aa), H9Q78_RS13095 (WP_249302281.1, 276 aa)
Not found in this genome: UbiC (COG3161), UbiA (COG0382), UbiD (COG0043), UbiX (COG0163), UbiH (COG0654), AarF (COG0661), COQ7 (COG2941), COQ4 (COG5031)
